Organism: Glycine max
Source: MapMan bin assignment (PLAZA 5.0)

Genes assigned to this bin (3):
- LOC100776087 (exosome complex component RRP43)
- LOC100812139 (exosome complex component RRP43-like)
- LOC100812232 (exosome complex component RRP43)

MapMan bin: RNA processing > RNA surveillance > exosome complex > EXO9 core complex > component RRP43
Identifier: 16.4.1.1.4
Parent bin: RNA processing > RNA surveillance > exosome complex > EXO9 core complex
